# O-Antigen nucleotide sugar biosynthesis - Archangium violaceum
KEGG pathway avm00541
Organism: Archangium violaceum (Prokaryotes > Bacteria > Myxococcota > Archangium)
The steps and any description are KEGG's general ones. This genome's genes are matched to them by orthology.
Class: Metabolism > Glycan biosynthesis and metabolism

The O-antigen is a repetitive glycan polymer with a repeat unit of two to six sugar residues, and comprises the outermost and immunogenic domain of the lipopolysaccharide (map00540). Most of the sugar residues are derived from nucleotide sugars and the genes for their biosynthesis seem to be well conserved among Gram-negative bacterial species. They include UDP-sugars synthesized from Glc-1P via UDP-Glc or from GlcNAc-1P via UDP-GlcNAc, GDP-sugars synthesized from Fru-6P via GDP-Man, and dTDP-sugars and CDP-sugars synthesized from Glc-1P via dTDP-Glc and CDP-Glc, respectively. CMP-sugars are also synthesized from UDP-GlcNAc. The O-antigen nucleotide sugar biosynthesis genes often form gene clusters with glycosyltransferase genes and other processing genes such as for translocation and polymerization.

CMP-KDO biosynthesis, ribulose-5P => CMP-KDO (module M00063, complete in this genome)
1) D-Ribulose 5-phosphate <=> D-Arabinose 5-phosphate. D-Arabinose 5-phosphate <=> D-Ribulose 5-phosphate (R01530, EC 5.3.1.13). Catalysed by arabinose-5-phosphate isomerase: JQX13_25760.
2) D-Arabinose 5-phosphate => 3-Deoxy-D-manno-octulosonate 8-phosphate. 3-Deoxy-D-manno-octulosonate 8-phosphate + Orthophosphate <=> Phosphoenolpyruvate + D-Arabinose 5-phosphate + H2O (R03254, EC 2.5.1.55). Catalysed by 2-dehydro-3-deoxyphosphooctonate aldolase (KDO 8-P synthase): kdsA (JQX13_23795).
3) 3-Deoxy-D-manno-octulosonate 8-phosphate => 3-Deoxy-D-manno-octulosonate. 3-Deoxy-D-manno-octulosonate 8-phosphate + H2O <=> 3-Deoxy-D-manno-octulosonate + Orthophosphate (R03350, EC 3.1.3.45). Catalysed by 3-deoxy-D-manno-octulosonate 8-phosphate phosphatase (KDO 8-P phosphatase): JQX13_18260, JQX13_23790.
4) 3-Deoxy-D-manno-octulosonate => CMP-3-deoxy-D-manno-octulosonate. CTP + 3-Deoxy-D-manno-octulosonate <=> Diphosphate + CMP-3-deoxy-D-manno-octulosonate (R03351, EC 2.7.7.38). Catalysed by 3-deoxy-manno-octulosonate cytidylyltransferase (CMP-KDO synthetase): kdsB (JQX13_23815).

dTDP-L-Rha biosynthesis, Glc-1P => dTDP-L-Rha (module M00793, complete in this genome)
1) D-Glucose 1-phosphate => dTDP-glucose. dTTP + D-Glucose 1-phosphate <=> Diphosphate + dTDP-glucose (R02328, EC 2.7.7.24). Catalysed by glucose-1-phosphate thymidylyltransferase: rfbA (JQX13_35545).
2) dTDP-glucose => dTDP-4-oxo-6-deoxy-D-glucose. dTDP-glucose <=> dTDP-4-oxo-6-deoxy-D-glucose + H2O (R06513, EC 4.2.1.46). Catalysed by dTDP-glucose 4,6-dehydratase: JQX13_06870, rfbB (JQX13_35535), JQX13_39240.
3) dTDP-4-oxo-6-deoxy-D-glucose <=> dTDP-4-dehydro-beta-L-rhamnose (R06514, EC 5.1.3.13). Catalysed by dTDP-4-dehydrorhamnose 3,5-epimerase: rfbC (JQX13_35550).
4) dTDP-4-dehydro-beta-L-rhamnose => dTDP-L-rhamnose. dTDP-L-rhamnose + NADP+ <=> dTDP-4-dehydro-beta-L-rhamnose + NADPH + H+ (R02777, EC 1.1.1.133). Catalysed by dTDP-4-dehydrorhamnose reductase: JQX13_35540.

Further reactions
- UDP-glucose => UDP-glucuronate. UDP-glucose + H2O + 2 NAD+ <=> UDP-glucuronate + 2 NADH + 2 H+ (R00286, EC 1.1.1.22). Catalysed by UDPglucose 6-dehydrogenase: JQX13_04025, JQX13_06760, JQX13_23435, JQX13_40630.
- D-glycero-beta-D-manno-Heptose 7-phosphate => D-glycero-beta-D-manno-Heptose 1,7-bisphosphate. ATP + D-glycero-beta-D-manno-Heptose 7-phosphate <=> ADP + D-glycero-beta-D-manno-Heptose 1,7-bisphosphate (R05646, EC 2.7.1.167). Catalysed by D-glycero-beta-D-manno-heptose-7-phosphate kinase: JQX13_35020.
- D-glycero-beta-D-manno-Heptose 1-phosphate => ADP-D-glycero-beta-D-manno-heptose. ATP + D-glycero-beta-D-manno-Heptose 1-phosphate <=> Diphosphate + ADP-D-glycero-beta-D-manno-heptose (R05644, EC 2.7.7.70). Catalysed by D-glycero-beta-D-manno-heptose 1-phosphate adenylyltransferase: JQX13_35025.
- CDP-3,6-dideoxy-D-glucose <=> CDP-3,6-dideoxy-D-mannose (R04266, EC 5.1.3.10). Catalysed by CDP-paratose 2-epimerase: JQX13_06785, JQX13_36685, JQX13_36690.
- UDP-N-acetyl-alpha-D-glucosamine => UDP-N-acetyl-2-amino-2-deoxy-D-glucuronate. UDP-N-acetyl-alpha-D-glucosamine + 2 NAD+ + H2O <=> UDP-N-acetyl-2-amino-2-deoxy-D-glucuronate + 2 NADH + 2 H+ (R00421, EC 1.1.1.136). Catalysed by UDP-N-acetyl-D-glucosamine dehydrogenase: JQX13_49625.
- UDP-N-acetyl-alpha-D-glucosamine <=> UDP-N-acetyl-D-mannosamine (R00420, EC 5.1.3.14). Catalysed by UDP-N-acetylglucosamine 2-epimerase (non-hydrolysing): wecB (JQX13_23820).
- D-Mannose 1-phosphate <=> GDP-mannose. GTP + D-Mannose 1-phosphate <=> Diphosphate + GDP-mannose (R00885, EC 2.7.7.13). Catalysed by mannose-1-phosphate guanylyltransferase: JQX13_28620; mannose-1-phosphate guanylyltransferase: JQX13_06335.
- N-Acetyl-alpha-D-glucosamine 1-phosphate => UDP-N-acetyl-alpha-D-glucosamine. UTP + N-Acetyl-alpha-D-glucosamine 1-phosphate <=> Diphosphate + UDP-N-acetyl-alpha-D-glucosamine (R00416, EC 2.7.7.23). Catalysed by bifunctional UDP-N-acetylglucosamine pyrophosphorylase / glucosamine-1-phosphate N-acetyltransferase: glmU (JQX13_02250).

Compounds on the reference map, across all species
UDP-glucose; UDP-N-acetyl-alpha-D-glucosamine; UDP-alpha-D-galactose; D-Fructose 6-phosphate; GDP-mannose; D-Glucose 1-phosphate; CMP-N-acetylneuraminate; UDP-glucuronate; UDP-N-acetyl-D-galactosamine; N-Acetylneuraminate; D-Mannose 6-phosphate; GDP-L-fucose; CDP-glucose; UDP-D-galacturonate; D-Mannose 1-phosphate; N-Acetyl-D-mannosamine; dTDP-4-dehydro-beta-L-rhamnose; dTDP-glucose; UDP-N-acetyl-D-mannosamine; CDP-4-dehydro-6-deoxy-D-glucose; GDP-4-dehydro-6-deoxy-D-mannose; CDP-abequose; UDP-L-iduronate; GDP-6-deoxy-D-talose; GDP-6-deoxy-D-mannose; dTDP-6-deoxy-beta-L-talose; dTDP-L-rhamnose; CDP-3,6-dideoxy-D-glucose; CDP-3,6-dideoxy-D-mannose; UDP-alpha-D-galactofuranose; dTDP-4-amino-4,6-dideoxy-D-glucose; CDP-4-dehydro-3,6-dideoxy-D-glucose; dTDP-4-amino-4,6-dideoxy-D-galactose; N-Acetyl-alpha-D-glucosamine 1-phosphate; UDP-N-acetyl-2-amino-2-deoxy-D-glucuronate; UDP-2-acetamido-4-dehydro-2,6-dideoxyglucose; UDP-2-acetamido-4-amino-2,4,6-trideoxy-alpha-D-glucose; dTDP-4-acetamido-4,6-dideoxy-D-glucose; UDP-N-acetyl-D-mannosaminouronate; dTDP-D-fucose; dTDP-4-oxo-6-deoxy-D-glucose; dTDP-3-oxo-6-deoxy-D-glucose; dTDP-3-amino-3,6-dideoxy-D-glucose; UDP-N-acetyl-D-galactosaminuronic acid; CDP-4-dehydro-3,6-dideoxy-D-glucose epimer; CDP-ascarylose; UDP-2,3-diacetamido-2,3-dideoxy-alpha-D-glucuronate; UDP-2,3-diacetamido-2,3-dideoxy-alpha-D-mannuronate; UDP-2-acetamido-2,6-dideoxy-beta-L-arabino-hexos-4-ulose; dTDP-3-amino-3,6-dideoxy-alpha-D-galactopyranose; dTDP-3-dehydro-6-deoxy-alpha-D-galactopyranose; UDP-4-amino-4,6-dideoxy-N-acetyl-beta-L-altrosamine; UDP-2,4-bis(acetamido)-2,4,6-trideoxy-beta-L-altropyranose; 2,4-Bis(acetamido)-2,4,6-trideoxy-beta-L-altropyranose; Pseudaminic acid; CMP-pseudaminic acid; dTDP-3-acetamido-3,6-dideoxy-alpha-D-galactopyranose; UDP-2-acetamido-3-amino-2,3-dideoxy-alpha-D-glucuronate; UDP-2-acetamido-2-deoxy-alpha-D-ribo-hex-3-uluronate; dTDP-4-acetamido-4,6-dideoxy-alpha-D-galactose; GDP-4-dehydro-3,6-dideoxy-alpha-D-mannose; GDP-beta-L-colitose; GDP-4-amino-4,6-dideoxy-alpha-D-mannose; GDP-4-acetamido-4,6-dideoxy-alpha-D-mannose; dTDP-alpha-D-fucofuranose; UDP-2-acetamido-2,6-dideoxy-beta-L-talose; UDP-2-acetamido-2,6-dideoxy-beta-L-lyxo-4-hexulose; UDP-N-acetyl-beta-L-fucosamine; UDP-2-acetamido-2-deoxy-alpha-D-galacturonamide; UDP-2,3-dideoxy-2-acetamido-3-acetamidino-alpha-D-mannuronic acid; UDP-2-acetamido-4-(D-alanylamino)-2,4,6-trideoxy-alpha-D-glucopyranose; UDP-2-acetamido-4-(D-alanylamino)-2,4,6-trideoxy-alpha-D-mannopyranose; 2-Acetamido-4-(D-alanylamino)-2,4,6-trideoxy-D-mannopyranose; 5-N-Acetyl-7-N-(D-alanyl)-legionaminic acid; CMP-5-N-acetyl-7-N-(D-alanyl)-legionaminic acid; UDP-2,4-diacetamido-2,4,6-trideoxy-beta-L-idose; UDP-2,4-diacetamido-2,4,6-trideoxy-beta-L-gulose; 2,4-Diacetamido-2,4,6-trideoxy-beta-L-gulose; 5,7-Diacetamido-3,5,7,9-tetradeoxy-L-glycero-D-galacto-non-2-ulosonic acid; CMP-5,7-diacetamido-3,5,7,9-tetradeoxy-L-glycero-D-galacto-non-2-ulosonic acid; dTDP-3-acetamido-3,6-dideoxy-alpha-D-glucose; UDP-2-acetamido-2,6-dideoxy-beta-L-mannose; UDP-2-acetamido-2,6-dideoxy-beta-L-glucose; UDP-2-acetamido-2,6-dideoxy-alpha-D-galactose; UDP-2-acetamido-2,6-dideoxy-alpha-D-glucose; UDP-2,6-dideoxy-2-acetamidino-beta-L-galactose; UDP-4-amino-4,6-dideoxy-N-acetyl-beta-L-idosamine; GDP-N-formyl-alpha-D-perosamine; UDP-2-acetamido-4-amino-2,4,6-trideoxy-D-galactose; UDP-2-acetamido-2-deoxy-L-altruronic acid

Modules complete in this genome
- CMP-KDO biosynthesis, ribulose-5P => CMP-KDO (M00063)
- dTDP-L-Rha biosynthesis, Glc-1P => dTDP-L-Rha (M00793)

Related pathways
- Amino sugar and nucleotide sugar metabolism
